# Two-component system - Sphingobacterium sp. DR205
KEGG pathway spdr02020
Organism: Sphingobacterium sp. DR205 (Prokaryotes > Bacteria > Bacteroidota > Sphingobacterium)
The steps and any description are KEGG's general ones. This genome's genes are matched to them by orthology.
Class: Environmental Information Processing > Signal transduction

[Interactions and regulation (reference wiring, genes placed by orthology)]
  Orthophosphate is linked to G6053_02610 [phoR] group (G6053_02610 [phoR], G6053_14560 [phoR], G6053_21690 [phoR], G6053_30025 [phoR]) (relation type not given).
  G6053_02610 [phoR] group activates G6053_21515 [phoB1]/G6053_21685 [phoB1] by phosphorylation.
  G6053_21515 [phoB1]/G6053_21685 [phoB1] induces expression of G6053_03690 [ALP]/G6053_12645 [ALP].
  Potassium cation activates G6053_10540 [kdpD].

[Genes]
  G6053_02610: HAMP domain-containing histidine kinase [K07636; EC 2.7.13.3]
  G6053_14560: HAMP domain-containing histidine kinase [K07636; EC 2.7.13.3]
  G6053_21690: HAMP domain-containing histidine kinase [K07636; EC 2.7.13.3]
  G6053_30025: sensor histidine kinase [K07636; EC 2.7.13.3]
  G6053_21515: response regulator transcription factor [K07658]
  G6053_21685: response regulator transcription factor [K07658]
  G6053_03690: alkaline phosphatase [K01077; EC 3.1.3.1]
  G6053_12645: alkaline phosphatase [K01077; EC 3.1.3.1]
  G6053_13840: PstS family phosphate ABC transporter substrate-binding protein [K02040]
  G6053_25440: PstS family phosphate ABC transporter substrate-binding protein [K02040]
  G6053_03405: trypsin-like peptidase domain-containing protein [K04771; EC 3.4.21.107]
  G6053_16005: PDZ domain-containing protein [K04771; EC 3.4.21.107]
  G6053_28455: Do family serine endopeptidase [K04771; EC 3.4.21.107]
  G6053_10540: sensor protein KdpD [K07646; EC 2.7.13.3]
  kdpA (G6053_10520): potassium-transporting ATPase subunit KdpA [K01546]
  kdpB (G6053_10525): potassium-transporting ATPase subunit KdpB [K01547; EC 7.2.2.6]
  G6053_10530: K(+)-transporting ATPase subunit C [K01548]
  G6053_03970: heme A synthase [K02259; EC 1.17.99.9]
  G6053_28120: response regulator transcription factor [K07668]
  dnaA (G6053_00005): chromosomal replication initiator protein DnaA [K02313]
  G6053_28825: response regulator transcription factor [K07672]
  G6053_29355: lysylphosphatidylglycerol synthetase family protein [K14205; EC 2.3.2.3]
  G6053_20000: M15 family metallopeptidase [K08641; EC 3.4.13.22]
  G6053_09220: VanW family protein [K18346]
  G6053_01220: SusC/RagA family TonB-linked outer membrane protein [K19611]
  G6053_11295: lantibiotic dehydratase [K20483; EC 3.13.2.4]
  G6053_11615: lantibiotic dehydratase [K20483; EC 3.13.2.4]
  G6053_29545: lantibiotic dehydratase [K20483; EC 3.13.2.4]
  G6053_29550: hypothetical protein [K20484; EC 3.13.2.4]
  G6053_24095: response regulator transcription factor [K07689]
  G6053_10925: glutamine synthetase type III [K01915; EC 6.3.1.2]
  G6053_19425: glutamine synthetase [K01915; EC 6.3.1.2]
  G6053_04810: sigma-54-dependent Fis family transcriptional regulator [K07713]
  G6053_10990: thiolase family protein [K00626; EC 2.3.1.9]
  dctA (G6053_06270): C4-dicarboxylate transporter DctA [K11103]
  rpoN (G6053_09525): RNA polymerase factor sigma-54 [K03092]
  G6053_10545: HAMP domain-containing protein [K11383; EC 2.7.13.3]
  G6053_20775: HAMP domain-containing protein [K11383; EC 2.7.13.3]
  G6053_04285: protein-glutamate O-methyltransferase CheR [K00575; EC 2.1.1.80]
  G6053_16450: protein-glutamate O-methyltransferase CheR [K00575; EC 2.1.1.80]
  G6053_04280: chemotaxis protein CheB [K03412; EC 3.1.1.61, 3.5.1.44]
  G6053_12875: hypothetical protein [K11354; EC 2.7.13.3]
  G6053_14585: GAF domain-containing protein [K11354; EC 2.7.13.3]
  G6053_16455: response regulator [K11443]
  glsA (G6053_13220): glutaminase A [K01425; EC 3.5.1.2]
  ccoN (G6053_21175): cytochrome-c oxidase, cbb3-type subunit I [K15862; EC 7.1.1.9]
  G6053_21165: c-type cytochrome [K00406]
  G6053_20300: cytochrome ubiquinol oxidase subunit I [K00425; EC 7.1.1.7]
  cydB (G6053_20305): cytochrome d ubiquinol oxidase subunit II [K00426; EC 7.1.1.7]
  G6053_04805: TolC family protein [K12340]
  G6053_04905: TolC family protein [K12340]
  G6053_06505: TolC family protein [K12340]
  G6053_06625: TolC family protein [K12340]
  G6053_10320: TolC family protein [K12340]
  G6053_11845: TolC family protein [K12340]
  G6053_11980: TolC family protein [K12340]
  G6053_12575: TolC family protein [K12340]
  G6053_14460: TolC family protein [K12340]
  G6053_14670: TolC family protein [K12340]
  G6053_15575: TolC family protein [K12340]
  G6053_16350: TolC family protein [K12340]
  G6053_16405: TolC family protein [K12340]
  G6053_17550: TolC family protein [K12340]
  G6053_18225: TolC family protein [K12340]
  G6053_18275: TolC family protein [K12340]
  G6053_18410: TolC family protein [K12340]
  G6053_25005: TolC family protein [K12340]
  G6053_25145: TolC family protein [K12340]
  G6053_01030: sugar transporter [K01991]
  G6053_07910: sugar transporter [K01991]
  G6053_28450: low molecular weight phosphotyrosine protein phosphatase [K25307; EC 3.1.3.48]
  G6053_01035: polysaccharide biosynthesis tyrosine autokinase [K16692; EC 2.7.10.3]
  G6053_07905: polysaccharide biosynthesis tyrosine autokinase [K16692; EC 2.7.10.3]
  G6053_07100: pectin esterase [K01051; EC 3.1.1.11]
  G6053_07145: pectin esterase [K01051; EC 3.1.1.11]
  G6053_08115: glycoside hydrolase family 5 protein [K01179; EC 3.2.1.4]
  G6053_15845: glycoside hydrolase family 5 protein [K01179; EC 3.2.1.4]
  G6053_00425: RNA polymerase sigma factor [K23514]
  G6053_01855: RNA polymerase sigma-70 factor [K23514]
  G6053_02455: RNA polymerase sigma-70 factor [K23514]
  G6053_03795: sigma-70 family RNA polymerase sigma factor [K23514]
  G6053_07765: sigma-70 family RNA polymerase sigma factor [K23514]
  G6053_08435: sigma-70 family RNA polymerase sigma factor [K23514]
  G6053_08505: RNA polymerase sigma-70 factor [K23514]
  G6053_08755: RNA polymerase sigma-70 factor [K23514]
  G6053_10675: RNA polymerase sigma-70 factor [K23514]
  G6053_12305: sigma-70 family RNA polymerase sigma factor [K23514]
  G6053_15485: sigma-70 family RNA polymerase sigma factor [K23514]
  G6053_16000: sigma-70 family RNA polymerase sigma factor [K23514]
  G6053_16930: sigma-70 family RNA polymerase sigma factor [K23514]
  G6053_17935: sigma-70 family RNA polymerase sigma factor [K23514]
  G6053_18860: RNA polymerase sigma-70 factor [K23514]
  G6053_19140: sigma-70 family RNA polymerase sigma factor [K23514]
  G6053_19320: sigma-70 family RNA polymerase sigma factor [K23514]
  G6053_21575: sigma-70 family RNA polymerase sigma factor [K23514]
  G6053_21820: RNA polymerase sigma-70 factor [K23514]
  G6053_21940: RNA polymerase sigma-70 factor [K23514]
  G6053_22425: RNA polymerase sigma-70 factor [K23514]
  G6053_22505: RNA polymerase sigma-70 factor [K23514]
  G6053_23320: RNA polymerase sigma-70 factor [K23514]
  G6053_23460: sigma-70 family RNA polymerase sigma factor [K23514]
  G6053_25140: sigma-70 family RNA polymerase sigma factor [K23514]
  G6053_26875: RNA polymerase sigma-70 factor [K23514]
  G6053_27150: RNA polymerase sigma-70 factor [K23514]
  G6053_27530: sigma-70 family RNA polymerase sigma factor [K23514]
  G6053_28870: sigma-70 family RNA polymerase sigma factor [K23514]
  G6053_00430: FecR family protein [K07165]
  G6053_01160: FecR family protein [K07165]
  G6053_01250: FecR family protein [K07165]
  G6053_01925: DUF4974 domain-containing protein [K07165]
  G6053_07650: FecR family protein [K07165]
  G6053_08440: FecR family protein [K07165]
  G6053_11660: DUF4974 domain-containing protein [K07165]
  G6053_15995: DUF4974 domain-containing protein [K07165]
  G6053_19145: DUF4974 domain-containing protein [K07165]
  G6053_23325: FecR family protein [K07165]
  G6053_25135: DUF4974 domain-containing protein [K07165]
  G6053_26270: DUF4974 domain-containing protein [K07165]
  G6053_28875: FecR family protein [K07165]
